L-arginine biosynthesis in Fusarium subglutinans

Class: Amino-acid biosynthesis. Proteins placed by automatic annotation (unreviewed entries).

Sub-pathway: L-arginine from L-ornithine and carbamoyl phosphate
Step 3 of 3: argininosuccinate lyase (EC 4.3.2.1). Genes: FSUBG_3514 (A0A8H5Q5J4), FSUBG_516 (A0A8H5QFN5)
  2-(N(omega)-L-arginino)succinate = fumarate + L-arginine [RHEA:24020]

Sub-pathway: N(2)-acetyl-L-ornithine from L-glutamate
Step 1 of 4: amino-acid N-acetyltransferase (EC 2.3.1.1). Genes: FSUBG_13849 (A0A8H5NTI5)
  L-glutamate + acetyl-CoA = N-acetyl-L-glutamate + CoA + H(+) [RHEA:24292]
Step 1 of 4: amino-acid N-acetyltransferase (EC 2.3.1.1); glutamate N-acetyltransferase (EC 2.3.1.35). Genes: FSUBG_5758 (A0A8H5Q151)
  L-glutamate + acetyl-CoA = N-acetyl-L-glutamate + CoA + H(+) [RHEA:24292]
  N(2)-acetyl-L-ornithine + L-glutamate = N-acetyl-L-glutamate + L-ornithine [RHEA:15349]
Step 2 of 4: acetylglutamate kinase (EC 2.7.2.8). Genes: FSUBG_11241 (A0A8H5L9Y4), FSUBG_1880 (A0A8H5V7C0)
  N-acetyl-L-glutamate + ATP = N-acetyl-L-glutamyl 5-phosphate + ADP [RHEA:14629]

Not placed at a step:
Other members. Genes: FSUBG_13578 (A0A8H5NWM5), FSUBG_4550 (A0A8H5Q4Q2), FSUBG_8006 (A0A8H5UYH2), FSUBG_5763 (A0A8H5V0Y0)
